# Cell division > cytokinesis > cell-plate formation > SNARE cell-plate vesicle fusion complex > Qa-SNARE component KNOLLE

Organism: Lotus japonicus
Source: MapMan bin assignment (MapMan store resource 543)

Genes assigned to this bin (1):
- lotjagi2g1v0104900

Identifier: 13.4.2.3.1
Parent bin: Cell division > cytokinesis > cell-plate formation > SNARE cell-plate vesicle fusion complex
